# Lipid metabolism > lipid degradation > fatty acid degradation > alternative beta-oxidation > monofunctionial hydroxyacyl-CoA dehydrogenase

Organism: Setaria viridis
Source: MapMan bin assignment (PLAZA 5.0)

Genes assigned to this bin (1):
- LOC117843674 (probable acyl-CoA dehydrogenase IBR3)

Identifier: 5.7.3.3.2
Parent bin: Lipid metabolism > lipid degradation > fatty acid degradation > alternative beta-oxidation
